# DNA replication - Cytobacillus kochii
KEGG pathway bko03030
Organism: Cytobacillus kochii (Prokaryotes > Bacteria > Bacilli > Cytobacillus)
Genes are placed on KEGG's reference pathway by orthology. The organism may not use every step.
Class: Genetic Information Processing > Replication and repair

A complex network of interacting proteins and enzymes is required for DNA replication. Generally, DNA replication follows a multistep enzymatic pathway. At the DNA replication fork, a DNA helicase (DnaB or MCM complex) precedes the DNA synthetic machinery and unwinds the duplex parental DNA in cooperation with the SSB or RPA. On the leading strand, replication occurs continuously in a 5 to 3 direction, whereas on the lagging strand, DNA replication occurs discontinuously by synthesis and joining of short Okazaki fragments. In prokaryotes, the leading strand replication apparatus consists of a DNA polymerase (pol III core), a sliding clamp (beta), and a clamp loader (gamma delta complex). The DNA primase (DnaG) is needed to form RNA primers. Normally, during replication of the lagging-strand DNA template, an RNA primer is removed either by an RNase H or by the 5 to 3 exonuclease activity of DNA pol I, and the DNA ligase joins the Okazaki fragments. In eukaryotes, three DNA polymerases (alpha, delta, and epsilon) have been identified. DNA primase forms a permanent complex with DNA polymerase alpha. PCNA and RFC function as a clamp and a clamp loader. FEN 1 and RNase H1 remove the RNA from the Okazaki fragments and DNA ligase I joins the DNA.

Genes:
- CKF48_01865: DNA polymerase III subunit epsilon [K02342; EC 2.7.7.7]
- CKF48_03960: DNA polymerase III subunit epsilon [K02342; EC 2.7.7.7]
- CKF48_16430: DNA polymerase III subunit alpha [K02337; EC 2.7.7.7]
- polC (CKF48_00425): PolC-type DNA polymerase III [K03763; EC 2.7.7.7]
- CKF48_10720: DNA polymerase III subunit gamma/tau [K02343; EC 2.7.7.7]
- CKF48_10655: DNA polymerase III subunit delta' [K02341; EC 2.7.7.7]
- CKF48_17525: DNA polymerase III subunit delta [K02340; EC 2.7.7.7]
- CKF48_10830: DNA polymerase III subunit beta [K02338; EC 2.7.7.7]
- dnaN (CKF48_12560): DNA polymerase III subunit beta [K02338; EC 2.7.7.7]
- CKF48_10955: replicative DNA helicase [K02314; EC 5.6.2.3]
- CKF48_17710: DNA primase [K02316; EC 2.7.7.101]
- CKF48_10915: single-stranded DNA-binding protein [K03111]
- CKF48_12440: single-stranded DNA-binding protein [K03111]
- rnhA (CKF48_19315): ribonuclease HI [K03469; EC 3.1.26.4]
- CKF48_19320: hypothetical protein [K03469; EC 3.1.26.4]
- CKF48_00695: ribonuclease HII [K03470; EC 3.1.26.4]
- CKF48_16630: ribonuclease HIII [K03471; EC 3.1.26.4]
- CKF48_16515: DNA polymerase I [K02335; EC 2.7.7.7]
- CKF48_07175: DNA ligase (NAD(+)) LigA [K01972; EC 6.5.1.2]
